Nitrotoluene degradation - Rhizobium rosettiformans
KEGG pathway rros00633
Organism: Rhizobium rosettiformans (Prokaryotes > Bacteria > Alphaproteobacteria > Rhizobium)
Projected from a reference pathway through KEGG orthologs, so not all of it need apply to this organism.
Class: Metabolism > Xenobiotics biodegradation and metabolism

Reactions
* Trinitrotoluene => 4-Hydroxylamino-2,6-dinitrotoluene. Trinitrotoluene + 2 NADPH + 2 H+ <=> 4-Hydroxylamino-2,6-dinitrotoluene + 2 NADP+ + H2O (R08014, EC 1.-.-.-). Catalysed by N-ethylmaleimide reductase: D4A92_20145.
* Trinitrotoluene => 4-Hydroxylamino-2,6-dinitrotoluene. Trinitrotoluene + 2 NADH + 2 H+ <=> 4-Hydroxylamino-2,6-dinitrotoluene + 2 NAD+ + H2O (R08017, EC 1.-.-.-). Catalysed by N-ethylmaleimide reductase: D4A92_20145.
* Trinitrotoluene => 2-Hydroxylamino-4,6-dinitrotoluene. Trinitrotoluene + 2 NADH + 2 H+ <=> 2-Hydroxylamino-4,6-dinitrotoluene + 2 NAD+ + H2O (R08042, EC 1.-.-.-). Catalysed by N-ethylmaleimide reductase: D4A92_20145.

Compounds on the reference map, across all species
4-Cresol; (S)-Methylmalonate semialdehyde; 2,4-Dinitrotoluene; 2,4-Diaminotoluene; Trinitrotoluene; 4-Hydroxylamino-2,6-dinitrotoluene; 2-Hydroxylamino-4,6-dinitrotoluene; 4-Amino-2,6-dinitrotoluene; 2-Amino-4,6-dinitrotoluene; 2,4-Diamino-6-nitrotoluene; 2,6-Diamino-4-nitrotoluene; 2-Amino-4-nitrotoluene; 2,4-Diamino-6-hydroxylaminotoluene; 2,4,6-Triaminotoluene; 2,4,6-Trihydroxytoluene; 2,4-Dihydroxylamino-6-nitrotoluene; 4-Amino-2-hydroxylamino-6-nitrotoluene; 4,4',6,6'-Tetranitro-2,2'-azoxytoluene; 2,4',6,6'-Tetranitro-2',4-azoxytoluene; 2,2',6,6'-Tetranitro-4,4'-azoxytoluene; 2-Amino-5-hydroxyl-4-hydroxylamino-6-nitrotoluene; 4-Acetamido-2-amino-6-nitrotoluene; 4-Methyl-5-nitrocatechol; 2-Hydroxy-5-methylquinone; 2,4,5-Trihydroxytoluene; cis,cis-2,4-Dihydroxy-5-methyl-6-oxo-2,4-hexadienoate; 4-Amino-2-nitrotoluene

Related pathways
* Valine, leucine and isoleucine degradation; Toluene degradation
